Organism: cyanobacterium endosymbiont of Rhopalodia gibberula, genome GCF_003574135.1 (Cyanobacteriota); 4 of 8 orthologous groups of one pathway present.

- dxs, Deoxyxylulose-5-phosphate synthase (COG1154; EC 2.2.1.7): RGRSB_RS00205 (WP_119259306.1, 636 aa)
  D-glyceraldehyde 3-phosphate + pyruvate + H(+) = 1-deoxy-D-xylulose 5-phosphate + CO2
- pdxA, 4-hydroxy-L-threonine phosphate dehydrogenase PdxA (COG1995; EC 1.1.1.262): RGRSB_RS07040 (WP_119260433.1, 378 aa)
  4-(phosphooxy)-L-threonine + NAD(+) = 3-amino-2-oxopropyl phosphate + CO2 + NADH
- pdxJ, Pyridoxine 5'-phosphate synthase PdxJ (COG0854; EC 2.6.99.2): RGRSB_RS04440 (WP_119260017.1, 240 aa)
  3-amino-2-oxopropyl phosphate + 1-deoxy-D-xylulose 5-phosphate = pyridoxine 5'-phosphate + phosphate + 2 H2O + H(+)
- pdxH, Pyridoxine/pyridoxamine 5'-phosphate oxidase (COG0259; EC 1.4.3.5): RGRSB_RS05445 (WP_119260170.1, 212 aa)
  (1) pyridoxamine 5'-phosphate + O2 + H2O = pyridoxal 5'-phosphate + H2O2 + NH4(+). (2) pyridoxine 5'-phosphate + O2 = pyridoxal 5'-phosphate + H2O2
Not found in this genome: PdxB (COG1052), pdxK (COG2240), SNZ1 (COG0214), SNZ2 (COG0311)

Pathway or system: Pyridoxal phosphate biosynthesis.
